1-deoxy-D-xylulose 5-phosphate biosynthesis in Tessaracoccus rhinocerotis

Class: Metabolic intermediate biosynthesis. Proteins placed by automatic annotation (unreviewed entries).

Sub-pathway: 1-deoxy-D-xylulose 5-phosphate from D-glyceraldehyde 3-phosphate and pyruvate
Step 1 of 1: 1-deoxy-D-xylulose-5-phosphate synthase (EC 2.2.1.7). Genes: dxs (FOJ82_00065, A0A553K3S7)
  D-glyceraldehyde 3-phosphate + pyruvate + H(+) = 1-deoxy-D-xylulose 5-phosphate + CO2 [RHEA:12605]
